D-ribose degradation in Bradyrhizobium amphicarpaeae

Class: Carbohydrate metabolism. Proteins placed by automatic annotation (unreviewed entries).

Sub-pathway: D-ribose 5-phosphate from beta-D-ribopyranose
Step 2 of 2: ribokinase (EC 2.7.1.15). Genes: rbsK (CIT40_08690, A0A2U8PRH8), rbsK (CIT40_13005, A0A2U8PT96)
  D-ribose + ATP = D-ribose 5-phosphate + ADP + H(+) [RHEA:13697]
